One subsystem of EMBL GEMs Tamlana agarivorans JW 26, a genome-scale metabolic model of Tamlana agarivorans JW 26: 3 reactions and 4 genes.
The model file names no subsystems; reactions are grouped by the subsystem or pathway that their identifiers have in BiGG, VMH, KEGG or MetaCyc, so a group may be only a fragment of its pathway.

1. Pyruvate carboxylase, EC 6.4.1.1
   ATP + Bicarbonate + Pyruvate -> ADP + H+ + Oxaloacetate + Phosphate  (cytosol)
   Genes: WP_067147752.1

2. Pyruvate dehydrogenase (dihydrolipoamide dehydrogenase) reversible, EC 1.8.1.4
   NAD+ + Dihydrolipoamide -> H+ + NADH + Lipoamide  (cytosol)
   Genes: WP_067145832.1 or WP_067146373.1

3. Oxoglutarate dehydrogenase (lipoamide), EC 1.2.4.2
   2-Oxoglutarate + H+ + Lipoamide <-> CO2 + S Succinyldihydrolipoamide  (cytosol)
   Genes: WP_067145146.1

Genes: WP_067145146.1, WP_067147752.1, WP_067145832.1, WP_067146373.1

Subsystem: TCA cycle